A KEGG organism pathway
Organism: Nicotiana tomentosiformis (Eukaryotes > Plants > Eudicots > Nightshade family)
Derived from the reference map by orthology, which does not show that the pathway is active here.

Interactions and regulation (reference wiring, genes placed by orthology):
- 104110646 [iscS] activates 104085184 [TST]/104101911 [TST].
- 104085184 [TST]/104101911 [TST] activates 104088692 [MOCS3].
- 104089688 [CTU1] activates 104093173 [CTU2].
- 104110646 [iscS] activates 104088692 [MOCS3].
- 104091207 [URM1] activates 104088692 [MOCS3].
- 104091407 [MOCS2B] binds 104088692 [MOCS3] and 104099858 [MOCS2A].

Genes:
- 104110646: cysteine desulfurase, mitochondrial [K04487; EC 2.8.1.7]
- 104085184: thiosulfate/3-mercaptopyruvate sulfurtransferase 1, mitochondrial-like [K01011; EC 2.8.1.1, 2.8.1.2]
- 104101911: thiosulfate/3-mercaptopyruvate sulfurtransferase 1, mitochondrial isoform X2 [K01011; EC 2.8.1.1, 2.8.1.2]
- 104091207: ubiquitin-related modifier 1 homolog 1-like [K12161]
- 104088692: adenylyltransferase and sulfurtransferase MOCS3 [K11996; EC 2.7.7.80, 2.8.1.11]
- 104089688: cytoplasmic tRNA 2-thiolation protein 1-like [K14168; EC 2.7.7.-]
- 104093173: cytoplasmic tRNA 2-thiolation protein 2 [K14169]
- 104099858: molybdopterin synthase sulfur carrier subunit [K21232]
- 104091407: molybdopterin synthase catalytic subunit [K03635; EC 2.8.1.12]
- 104107796: cyclic pyranopterin monophosphate synthase, mitochondrial isoform X1 [K03639; EC 4.1.99.22]
- 104113445: cyclic pyranopterin monophosphate synthase accessory protein, mitochondrial isoform X1 [K03637; EC 4.6.1.17]

Name of this pathway: Sulfur relay system - Nicotiana tomentosiformis
KEGG pathway nto04122
Class: Genetic Information Processing > Folding, sorting and degradation

Ubiquitin and ubiquitin-like proteins (Ubls) are signalling messengers that control many cellular functions, such as cell proliferation, apoptosis, and DNA repair. It is suggested that Ub-protein modification evolved from prokaryotic sulfurtransfer systems. Molybdenum cofactor (Moco) and thiamin are sulfur-containing cofactors whose biosynthesis includes a key sulfur transfer step that uses unique sulfur carrier proteins, MoaD and ThiS. Ubiquitin, MoaD, and ThiS are all structurally related proteins whose C-termini are activated through adenylation by homologous E1-like enzymes. s2T biosynthesis may share similar chemistry with Moco and thiamin synthesis. In Saccharomyces cerevisiae, Urm1 and Uba4 function as part of a ubl protein conjugation system, though they have sequence homology to bacterial sulfur-transfer enzymes and the ability to function in sulfur transfer.
